Pathway: Vancomycin resistance - Opacimonas immobilis
KEGG pathway oim01502
Organism: Opacimonas immobilis (Prokaryotes > Bacteria > other Gammaproteobacteria > Opacimonas)
Genes are placed on KEGG's reference pathway by orthology. The organism may not use every step.
Only part of this genome's gene assignments is listed here.
Class: Human Diseases > Drug resistance: antimicrobial

Vancomycin (VCM) is a glycopeptide antibiotic agent that inhibits the synthesis of peptidolgycan in the production of bacterial cell walls. It is active in most Gram-positive bacteria and acts by binding to the D-Ala-D-Ala C-terminus of pentapeptide, thus blocking the addition of subunits to the peptidoglycan backbone. The resistance to VCM was first described among enterococci in the late 1980s in Europe. Subsequently, vancomycin-resistant enteococci (VRE) have been observed in many countries. The genes encoding resistance are carried on plasmids that can tranfer themselves from cell to cell and on tranponsons that can jump from plamids to the chromosome. Up to now, at least six resistance operon types are characterized, namely VanA, VanB, VanC, VanD, VanE and VanG. The VanA and VanB operons are detected on plasmids or in the chromosome, whereas the rest are found in the chromosome. In addition, Streptomyces, which is non-pathogenic, non-glycopeptide-producing actinomycete, also shows high-level resistance to VCM. In Streptomyces, novel genes (vanK and vanJ) are characterized with no counterparts found in the resistance clusters of pathogenic bacteria. The expression of vancomycin resistance pathway is induced by the VanS-VanR two component system, and D-Ala-D-Lac or D-Ala-D-Ser dipsipeptides are formed in place of D-Ala-D-Ala dipeptide. Thus, VCM cannot bind to pentadepsipeptide[D-Lac] or pentadepsipeptide[D-Ser]. The D-Ala-D-Lac variation shows high levels of resistance to VCM, especially in VanA type, wheras the D-Ala-D-Ser variation shows low levels of resistance. The modified pepidoglycan can interact with cross-linking enzymes (PBPs), thus cell wall is successfully formed.

[Genes]
  mraY (ACM613_05695): phospho-N-acetylmuramoyl-pentapeptide-transferase [K01000; EC 2.7.8.13]
  alr (ACM613_04720): alanine racemase [K01775; EC 5.1.1.1]
  alr (ACM613_10755): alanine racemase [K01775; EC 5.1.1.1]
  murG (ACM613_05705): UDP-N-acetylglucosamine--N-acetylmuramyl-(pentapeptide) pyrophosphoryl-undecaprenol N-acetylglucosamine transferase [K02563; EC 2.4.1.227]
